A KEGG organism pathway
Organism: Microbacterium testaceum (Prokaryotes > Bacteria > Actinomycetota > Microbacterium)
The steps and any description are KEGG's general ones. This genome's genes are matched to them by orthology.

[Reaction sequence 1 (genes listed for only part of it)]
Step 1: Pyruvate => (R)-2-Methylmalate. Reaction R07399. No gene is listed for this step.
Step 2: (R)-2-Methylmalate <=> 2-Methylmaleate. (R)-2-Methylmalate <=> 2-Methylmaleate + H2O (R03896, EC 4.2.1.35). Catalysed by 3-isopropylmalate/(R)-2-methylmalate dehydratase large subunit: leuC (MTES_3230); 3-isopropylmalate/(R)-2-methylmalate dehydratase small subunit: leuD (MTES_3231).
Step 3: 2-Methylmaleate <=> D-erythro-3-Methylmalate. 2-Methylmaleate + H2O <=> D-erythro-3-Methylmalate (R03898, EC 4.2.1.35). Catalysed by 3-isopropylmalate/(R)-2-methylmalate dehydratase large subunit: leuC; 3-isopropylmalate/(R)-2-methylmalate dehydratase small subunit: leuD.
Step 4: D-erythro-3-Methylmalate <=> 2-Oxobutanoate. 2-Oxobutanoate + CO2 + NADH + H+ <=> D-erythro-3-Methylmalate + NAD+ (R00994, EC 1.1.1.85). Catalysed by 3-isopropylmalate dehydrogenase: leuB (MTES_3204).

[Further reactions]
* Pyruvate => (S)-2-Acetolactate. (S)-2-Acetolactate + CO2 <=> 2 Pyruvate (R00226, EC 2.2.1.6). Catalysed by acetolactate synthase I/II/III large subunit: MTES_0672, ilvB (MTES_3194); acetolactate synthase I/III small subunit: ilvH (MTES_3195).
* (S)-2-Acetolactate => (R)-Acetoin. (S)-2-Acetolactate <=> (R)-Acetoin + CO2 (R02948, EC 4.1.1.5). Catalysed by acetolactate decarboxylase: MTES_2822.
* Itaconate <=> Itaconyl-CoA. ATP + Itaconate + CoA <=> ADP + Orthophosphate + Itaconyl-CoA (R02404, EC 6.2.1.5). Catalysed by succinyl-CoA synthetase alpha subunit: sucD (MTES_0717); succinyl-CoA synthetase beta subunit: sucC (MTES_0718).

The pathway described above: C5-Branched dibasic acid metabolism - Microbacterium testaceum
KEGG pathway mts00660
Class: Metabolism > Carbohydrate metabolism
